A KEGG organism pathway
Organism: Enterobacteriaceae bacterium S05 (Prokaryotes > Bacteria > Enterobacteria > unclassified Enterobacteriaceae)
Projected from a reference pathway through KEGG orthologs, so not all of it need apply to this organism.

Reactions
Trinitrotoluene => 4-Hydroxylamino-2,6-dinitrotoluene. Trinitrotoluene + 2 NADPH + 2 H+ <=> 4-Hydroxylamino-2,6-dinitrotoluene + 2 NADP+ + H2O (R08014, EC 1.-.-.-). Catalysed by nitroreductase: CUC76_06910; nitroreductase / dihydropteridine reductase: CUC76_08685; N-ethylmaleimide reductase: CUC76_01160, CUC76_04810.
Trinitrotoluene => 4-Hydroxylamino-2,6-dinitrotoluene. Trinitrotoluene + 2 NADH + 2 H+ <=> 4-Hydroxylamino-2,6-dinitrotoluene + 2 NAD+ + H2O (R08017, EC 1.-.-.-). Catalysed by nitroreductase: CUC76_06910; nitroreductase / dihydropteridine reductase: CUC76_08685; N-ethylmaleimide reductase: CUC76_01160, CUC76_04810.
Trinitrotoluene => 2-Hydroxylamino-4,6-dinitrotoluene. Trinitrotoluene + 2 NADH + 2 H+ <=> 2-Hydroxylamino-4,6-dinitrotoluene + 2 NAD+ + H2O (R08042, EC 1.-.-.-). Catalysed by nitroreductase: CUC76_06910; nitroreductase / dihydropteridine reductase: CUC76_08685; N-ethylmaleimide reductase: CUC76_01160, CUC76_04810.

The pathway described above: Nitrotoluene degradation - Enterobacteriaceae bacterium S05
KEGG pathway ebu00633
Class: Metabolism > Xenobiotics biodegradation and metabolism
